N(7)-methylguanine-tRNA biosynthesis in Saccharomonospora viridis DSM 43017

Class: tRNA modification. Proteins placed by automatic annotation (unreviewed entries).

Member: tRNA (guanine(46)-N(7))-methyltransferase (EC 2.1.1.33). Genes: trmB (Svir_39160, C7MS02)
  guanosine(46) in tRNA + S-adenosyl-L-methionine = N(7)-methylguanosine(46) in tRNA + S-adenosyl-L-homocysteine [RHEA:42708]
